MapMan bin: Protein modification > targeting peptide maturation > mitochondrion > IMP inner mitochondrial membrane signal peptidase heterodimer > component IMP1
Species: Oryza sativa ssp. japonica
Database: MapMan bin assignment (PLAZA 5.0)
Identifier: 18.11.2.1.1
Parent bin: Protein modification > targeting peptide maturation > mitochondrion > IMP inner mitochondrial membrane signal peptidase heterodimer

Genes assigned to this bin (1):
- LOC4350939 (mitochondrial ATP-independent inner membrane protease subunit 1a)
